A KEGG organism pathway
Organism: Pterocles gutturalis (yellow-throated sandgrouse) (Eukaryotes > Animals > Birds > other Neoaves)
Derived from the reference map by orthology, which does not show that the pathway is active here.

[Interactions and regulation (reference wiring, genes placed by orthology)]
  L-Noradrenaline activates 104470099 [ADRB1] and ADRB2.
  ADRB2 activates 104461398 [GNAI]/104461968 [GNAI]/104467599 [GNAI].
  104461398 [GNAI]/104461968 [GNAI]/104467599 [GNAI] activates MAPK1 and PIK3CG/PIK3R6.
  PIK3CG/PIK3R6 activates AKT1/AKT3/104470295 [AKT].
  L-Adrenaline activates 104470099 [ADRB1] and ADRB2.
  Isoproterenol activates 104470099 [ADRB1] and ADRB2.
  KCNK2 binds POPDC1/POPDC2/POPDC3.
  3',5'-Cyclic AMP activates 104469889 [PKA] and POPDC1/POPDC2/POPDC3.
  104469889 [PKA] activates ATP1B4 group (ATP1B4, ATP1B1, FXYD2, 104467518 [ATP1A], 104461053 [ATP1B]), SLC9A1, KCNQ1/KCNE1, 104464972 [ATP2B], SLC8A1/104466878 [SLC8A], SCN4B, CACNA1D group (CACNA1D, CACNA1S, CACNB2, CACNA2D1, CACNG1, CACNG5, 104469827 [CACNA1C], 104469126 [CACNB4], 104468437 [CACNA2D4], 104468357 [CACNG2], 104468306 [CACNG4]), PLN and CREB1 group (CREB1, ATF2, ATF4, CREB3L2, CREB3L1, CREB5, 104471456 [CREB3]) by phosphorylation.
  PLN binds 104461326 [ATP2A]/104462232 [ATP2A].
  ADCY1 group (ADCY1, ADCY2, ADCY5, ADCY7, ADCY9) activates RAPGEF4.
  RAPGEF4 activates MAPK14 group (MAPK14, 104458907 [P38], 104463385 [P38], 104472245 [P38]).
  PPP2R2A group (PPP2R2A, PPP2R2D, PPP2R3C, PPP2R3A, PPP2R3B, PPP2R5C, PPP2R5A, PPP2R5E, PPP2R5D, 104460337 [PPP2C], 104464983 [PPP2C], 104469218 [PPP2R2]) inhibits CACNA1D group by dephosphorylation.
  Calcium cation activates SPATA21 group (SPATA21, CALML3, CALML4, 104465325 [CALM]).
  SPATA21 group activates CAMK2D/104466600 [CAMK2].
  CAMK2D/104466600 [CAMK2] activates SCN4B and CACNA1D group by phosphorylation.
  PPP1CB/104462019 [PPP1C]/104471152 [PPP1C] inhibits CACNA1D group by dephosphorylation.
  Calcium cation binds TNNC1.
  TNNC1 binds TNNT2.
  TNNT2 dissociates from 104459047 [ACTC1]/104468155 [ACTC1].
  104459047 [ACTC1]/104468155 [ACTC1] binds MYL3 group (MYL3, MYL4, 104471997 [MYH6_7], 104471158 [MYL2]).
  PPP1CB/104462019 [PPP1C]/104471152 [PPP1C] activates PLN by dephosphorylation.
  PLCB4/PLCB2 activates Diacylglycerol and D-myo-Inositol 1,4,5-trisphosphate.
  Diacylglycerol activates 104463528 [PRKCA].
  104463528 [PRKCA] activates MAPK1.
  MAPK1 activates RPS6KA5.
  RPS6KA5 activates CREB1 group by phosphorylation.
  CREM inhibits 104471887 [BCL2] and CREB1 group.
  L-Noradrenaline activates ADRA1A/ADRA1B/ADRA1D.
  L-Adrenaline activates ADRA1A/ADRA1B/ADRA1D.
  AGT activates AGTR1/AGTR2.
  104460126 [TPM1] group (104460126 [TPM1], 104460091 [TPM3], 104470154 [TPM3], 104457964 [TPM4]) binds 104459047 [ACTC1]/104468155 [ACTC1].
  Calcium cation activates 104463528 [PRKCA].

[Genes]
  104470099: LOW QUALITY PROTEIN: beta-1 adrenergic receptor-like [K04141]
  ADRB2 (104463149): beta-2 adrenergic receptor [K04142]
  ADCY1 (104469426): adenylate cyclase type 1 [K08041; EC 4.6.1.1]
  ADCY2 (104469219): adenylate cyclase type 2 [K08042; EC 4.6.1.1]
  ADCY5 (104461391): adenylate cyclase type 5 [K08045; EC 4.6.1.1]
  ADCY7 (104464269): adenylate cyclase type 7 [K08047; EC 4.6.1.1]
  ADCY9 (104462066): adenylate cyclase type 9 [K08049; EC 4.6.1.1]
  POPDC1 (104459356): blood vessel epicardial substance [K21108]
  POPDC2 (104471689): popeye domain-containing protein 2 [K26206]
  POPDC3 (104459265): popeye domain-containing protein 3 [K26207]
  KCNK2 (104469087): potassium channel subfamily K member 2 [K04913]
  104469889: cAMP-dependent protein kinase catalytic subunit beta isoform X1 [K04345; EC 2.7.11.11]
  104467518: sodium/potassium-transporting ATPase subunit alpha-1 [K01539; EC 7.2.2.13]
  104461053: sodium/potassium-transporting ATPase subunit beta-3 [K01540]
  ATP1B4 (104462908): protein ATP1B4 [K01540]
  ATP1B1 (104465740): sodium/potassium-transporting ATPase subunit beta-1 [K01540]
  FXYD2 (104468258): sodium/potassium-transporting ATPase subunit gamma [K01538]
  SLC9A1 (104472298): sodium/hydrogen exchanger 1 [K05742]
  KCNQ1 (104462398): potassium voltage-gated channel subfamily KQT member 1 [K04926]
  KCNE1 (104463566): potassium voltage-gated channel subfamily E member 1 [K04894]
  104464972: plasma membrane calcium-transporting ATPase 4-like [K05850; EC 7.2.2.10]
  104466878: sodium/calcium exchanger 3 [K05849]
  SLC8A1 (104469730): sodium/calcium exchanger 1 [K05849]
  SCN4B (104470879): sodium channel subunit beta-4 [K04848]
  104469827: voltage-dependent L-type calcium channel subunit alpha-1C [K04850]
  CACNA1D (104469831): voltage-dependent L-type calcium channel subunit alpha-1D [K04851]
  CACNA1S (104465541): LOW QUALITY PROTEIN: voltage-dependent L-type calcium channel subunit alpha-1S [K04857]
  CACNB2 (104471272): voltage-dependent L-type calcium channel subunit beta-2 [K04863]
  104469126: voltage-dependent L-type calcium channel subunit beta-4 [K04865]
  CACNA2D1 (104467336): voltage-dependent calcium channel subunit alpha-2/delta-1 [K04858]
  104468437: voltage-dependent calcium channel subunit alpha-2/delta-4-like [K04861]
  CACNG1 (104463112): voltage-dependent calcium channel gamma-1 subunit [K04866]
  104468357: voltage-dependent calcium channel gamma-2 subunit [K04867]
  104468306: LOW QUALITY PROTEIN: voltage-dependent calcium channel gamma-4 subunit-like [K04869]
  CACNG5 (104466045): voltage-dependent calcium channel gamma-5 subunit [K04870]
  SPATA21 (104458147): spermatogenesis-associated protein 21 [K02183]
  104465325: LOW QUALITY PROTEIN: calmodulin-A-like [K02183]
  CALML3 (104469098): calmodulin-like protein 3 [K02183]
  CALML4 (104470582): calmodulin-like protein 4 [K02183]
  104466600: calcium/calmodulin-dependent protein kinase type II subunit gamma-like [K04515; EC 2.7.11.17]
  CAMK2D (104468079): calcium/calmodulin-dependent protein kinase type II subunit delta [K04515; EC 2.7.11.17]
  104460337: serine/threonine-protein phosphatase 2A catalytic subunit beta isoform-like [K04382; EC 3.1.3.16]
  104464983: serine/threonine-protein phosphatase 2A catalytic subunit alpha isoform [K04382; EC 3.1.3.16]
  PPP2R2A (104460116): serine/threonine-protein phosphatase 2A 55 kDa regulatory subunit B alpha isoform isoform X1 [K04354]
  PPP2R2D (104464108): serine/threonine-protein phosphatase 2A 55 kDa regulatory subunit B delta isoform [K04354]
  104469218: serine/threonine-protein phosphatase 2A 55 kDa regulatory subunit B gamma isoform [K04354]
  PPP2R3C (104458384): serine/threonine-protein phosphatase 2A regulatory subunit B'' subunit gamma [K11583]
  PPP2R3A (104459237): serine/threonine-protein phosphatase 2A regulatory subunit B'' subunit alpha isoform X1 [K11583]
  PPP2R3B (104470664): serine/threonine-protein phosphatase 2A regulatory subunit B'' subunit beta [K11583]
  PPP2R5C (104458658): serine/threonine-protein phosphatase 2A 56 kDa regulatory subunit gamma isoform [K11584]
  PPP2R5A (104464445): serine/threonine-protein phosphatase 2A 56 kDa regulatory subunit alpha isoform [K11584]
  PPP2R5E (104466958): serine/threonine-protein phosphatase 2A 56 kDa regulatory subunit epsilon isoform [K11584]
  PPP2R5D (104469179): serine/threonine-protein phosphatase 2A 56 kDa regulatory subunit delta isoform [K11584]
  104462019: LOW QUALITY PROTEIN: serine/threonine-protein phosphatase PP1-gamma catalytic subunit-like [K06269; EC 3.1.3.16]
  PPP1CB (104464085): serine/threonine-protein phosphatase PP1-beta catalytic subunit [K06269; EC 3.1.3.16]
  104471152: serine/threonine-protein phosphatase PP1-alpha catalytic subunit [K06269; EC 3.1.3.16]
  TNNC1 (104466943): troponin C, slow skeletal and cardiac muscles isoform X1 [K05865]
  TNNT2 (104468632): troponin T, cardiac muscle isoform X1 [K12045]
  104460126: tropomyosin alpha-3 chain-like [K10373]
  104460091: tropomyosin alpha-3 chain-like [K09290]
  104470154: tropomyosin alpha-3 chain isoform X1 [K09290]
  104457964: tropomyosin alpha-1 chain-like [K10375]
  104459047: actin, alpha cardiac muscle 1 [K12314]
  104468155: actin, alpha skeletal muscle B-like isoform X1 [K12314]
  104471997: LOW QUALITY PROTEIN: myosin-6-like [K17751]
  104471158: myosin regulatory light chain 2A, cardiac muscle isoform [K10351]
  MYL3 (104468860): myosin light chain 3 [K12749]
  MYL4 (104469631): myosin light chain 4 [K12750]
  PLN (104471899): cardiac phospholamban [K05852]
  104461326: LOW QUALITY PROTEIN: sarcoplasmic/endoplasmic reticulum calcium ATPase 2-like [K05853; EC 7.2.2.10]
  104462232: sarcoplasmic/endoplasmic reticulum calcium ATPase 3 [K05853; EC 7.2.2.10]
  AGT (104462551): angiotensinogen [K09821]
  AGTR1 (104461862): type-1 angiotensin II receptor [K04166]
  AGTR2 (104471294): type-2 angiotensin II receptor [K04167]
  ADRA1A (104461205): alpha-1A adrenergic receptor [K04135]
  ADRA1B (104467649): LOW QUALITY PROTEIN: alpha-1B adrenergic receptor [K04136]
  ADRA1D (104460514): alpha-1D adrenergic receptor [K04137]
  PLCB4 (104464519): 1-phosphatidylinositol 4,5-bisphosphate phosphodiesterase beta-4 [K05858; EC 3.1.4.11]
  PLCB2 (104471147): 1-phosphatidylinositol 4,5-bisphosphate phosphodiesterase beta-2 isoform X1 [K05858; EC 3.1.4.11]
  104463528: protein kinase C alpha type [K02677; EC 2.7.11.13]
  MAPK1 (104459028): mitogen-activated protein kinase 1 [K04371; EC 2.7.11.24]
  RPS6KA5 (104469276): ribosomal protein S6 kinase alpha-5 [K04445; EC 2.7.11.1]
  CREB1 (104469777): cyclic AMP-responsive element-binding protein 1 isoform X1 [K05870]
  ATF2 (104459355): cyclic AMP-dependent transcription factor ATF-2 isoform X1 [K04450]
  ATF4 (104463458): cyclic AMP-dependent transcription factor ATF-4 [K04374]
  CREB3L2 (104467007): cyclic AMP-responsive element-binding protein 3-like protein 2 [K09048]
  104471456: cyclic AMP-responsive element-binding protein 3-like [K09048]
  CREB3L1 (104471505): cyclic AMP-responsive element-binding protein 3-like protein 1 [K09048]
  CREB5 (104468972): cyclic AMP-responsive element-binding protein 5 [K09047]
  CREM (104469506): cAMP-responsive element modulator isoform X1 [K09052]
  104471887: apoptosis regulator Bcl-2-like [K02161]
  RAPGEF4 (104464280): rap guanine nucleotide exchange factor 4 [K04351]
  104458907: mitogen-activated protein kinase 12-like [K04441; EC 2.7.11.24]
  104463385: mitogen-activated protein kinase 13-like [K04441; EC 2.7.11.24]
  MAPK14 (104463386): mitogen-activated protein kinase 14 [K04441; EC 2.7.11.24]
  104472245: mitogen-activated protein kinase 11-like [K04441; EC 2.7.11.24]
  104461398: guanine nucleotide-binding protein G(i) subunit alpha-1 [K04630]
  104461968: guanine nucleotide-binding protein G(k) subunit alpha [K04630]
  104467599: guanine nucleotide-binding protein G(i) subunit alpha-2 [K04630]
  PIK3CG (104470584): phosphatidylinositol 4,5-bisphosphate 3-kinase catalytic subunit gamma isoform [K21289; EC 2.7.1.153]
  PIK3R6 (104465377): phosphoinositide 3-kinase regulatory subunit 6 [K21290]
  AKT1 (104458661): RAC-alpha serine/threonine-protein kinase [K04456; EC 2.7.11.1]
  AKT3 (104465343): RAC-gamma serine/threonine-protein kinase [K04456; EC 2.7.11.1]
  104470295: RAC-beta serine/threonine-protein kinase-like [K04456; EC 2.7.11.1]

Name of this pathway: Adrenergic signaling in cardiomyocytes - Pterocles gutturalis (yellow-throated sandgrouse)
KEGG pathway pguu04261
Class: Organismal Systems > Circulatory system
